Tryptophan metabolism - Enterobacter pasteurii
KEGG pathway ept00380
Organism: Enterobacter pasteurii (Prokaryotes > Bacteria > Enterobacteria > Enterobacter)
Projected from a reference pathway through KEGG orthologs, so not all of it need apply to this organism.
Class: Metabolism > Amino acid metabolism

[Reactions]
- 3-Hydroxyanthranilate => Cinnavalininate. 2 3-Hydroxyanthranilate + 4 Oxygen <=> Cinnavalininate + 2 Superoxide + 2 Hydrogen peroxide + 2 H+ (R02670, EC 1.11.1.21, 1.11.1.6). Catalysed by catalase: katE (HWQ17_03665); catalase-peroxidase: katG (HWQ17_13975).
- Indolepyruvate => Indole-3-acetaldehyde. Indolepyruvate <=> Indole-3-acetaldehyde + CO2 (R01974, EC 4.1.1.74). Catalysed by indolepyruvate decarboxylase: ipdC (HWQ17_20045).
- (Indol-3-yl)acetamide => Indole-3-acetate. (Indol-3-yl)acetamide + H2O <=> Indole-3-acetate + Ammonia (R03096, EC 3.5.1.4). Catalysed by amidase: HWQ17_18985, HWQ17_22665.
- 2-Oxoadipate => Glutaryl-CoA. 2-Oxoadipate + CoA + NAD+ <=> Glutaryl-CoA + CO2 + NADH + H+ (R01933, EC 1.2.1.-). Catalysed by dihydrolipoyl dehydrogenase: lpdA (HWQ17_08770); 2-oxoglutarate dehydrogenase E2 component (dihydrolipoamide succinyltransferase): odhB (HWQ17_06235).
- Crotonoyl-CoA => (S)-3-Hydroxybutanoyl-CoA. (S)-3-Hydroxybutanoyl-CoA <=> Crotonoyl-CoA + H2O (R03026, EC 4.2.1.17). Catalysed by enoyl-CoA hydratase: HWQ17_02355; 3-hydroxyacyl-CoA dehydrogenase / enoyl-CoA hydratase / 3-hydroxybutyryl-CoA epimerase: fadJ (HWQ17_20140); 3-hydroxyacyl-CoA dehydrogenase / enoyl-CoA hydratase / 3-hydroxybutyryl-CoA epimerase / enoyl-CoA isomerase: fadB (HWQ17_14355).
- (S)-3-Hydroxybutanoyl-CoA => Acetoacetyl-CoA. (S)-3-Hydroxybutanoyl-CoA + NAD+ <=> Acetoacetyl-CoA + NADH + H+ (R01975, EC 1.1.1.35). Catalysed by 3-hydroxyacyl-CoA dehydrogenase / enoyl-CoA hydratase / 3-hydroxybutyryl-CoA epimerase: fadJ; 3-hydroxyacyl-CoA dehydrogenase / enoyl-CoA hydratase / 3-hydroxybutyryl-CoA epimerase / enoyl-CoA isomerase: fadB.
- Acetoacetyl-CoA => Acetyl-CoA. 2 Acetyl-CoA <=> CoA + Acetoacetyl-CoA (R00238, EC 2.3.1.9). Catalysed by acetyl-CoA C-acetyltransferase: HWQ17_17790.
